Glycine and Serine Metabolism in Ralstonia mannitolilytica SN82F48
Subsystem of EMBL GEMs Ralstonia mannitolilytica SN82F48, a genome-scale metabolic model of Ralstonia mannitolilytica SN82F48. It holds 9 reactions and 13 genes.
The model file names no subsystems; reactions are grouped by the subsystem or pathway that their identifiers have in BiGG, VMH, KEGG or MetaCyc, so a group may be only a fragment of its pathway.

- NADP+ + D-Serine <=> 2-Aminomalonate semialdehyde + H+ + NADPH in the cytosol. D-serine dehydrogenase, encoded by ydfG [WP_045786256_1].
- NADP+ + L-Serine <=> 2-Aminomalonate semialdehyde + H+ + NADPH in the cytosol. L-serine dehydrogenase (EC 1.1.1.276), encoded by TK49_RS18890 [WP_045219018_1] or ydfG [WP_045786256_1].
- ATP + (R)-Glycerate => D-Glycerate 2-phosphate + ADP + H+ in the cytosol. Glycerate kinase (EC 2.7.1.31), encoded by TK49_RS02215 [WP_045785248_1].
- 3-Phospho-D-glycerate + NAD+ => 3-Phosphohydroxypyruvate + H+ + NADH in the cytosol. Phosphoglycerate dehydrogenase (EC 1.1.1.95), encoded by TK49_RS01775 [WP_009238667_1] or TK49_RS17680 [WP_045218578_1] or TK49_RS03505 [WP_045785471_1].
- 3-Phosphohydroxypyruvate + L-Glutamate => 2-Oxoglutarate + O-Phospho-L-serine in the cytosol. Phosphoserine transaminase (EC 2.6.1.52), encoded by serC [WP_045786332_1].
- H2O + O-Phospho-L-serine => Phosphate + L-Serine in the cytosol. Phosphoserine phosphatase (L-serine) (EC 3.1.3.3), encoded by TK49_RS16885 [WP_045218294_1] or serB [WP_045786930_1].
- L-Serine + 5,6,7,8-Tetrahydrofolate <=> Glycine + H2O + 5,10-Methylenetetrahydrofolate in the cytosol. Glycine hydroxymethyltransferase, reversible (EC 2.1.2.1), encoded by glyA [WP_045786255_1].
- Acetyl-CoA + Glycine <=> L-2-Amino-3-oxobutanoate + CoA in the cytosol. Glycine C-acetyltransferase (EC 2.3.1.37), encoded by kbl [WP_045218869_1].
- L-Serine => Ammonium + Pyruvate in the cytosol. L-serine deaminase (EC 4.3.1.19), encoded by TK49_RS02175 [WP_045785241_1] or ilvA [WP_045785775_1].